Pathway: Oxidative phosphorylation - Halobacillus salinarum
KEGG pathway hsan00190
Organism: Halobacillus salinarum (Prokaryotes > Bacteria > Bacilli > Halobacillus)
Projected from a reference pathway through KEGG orthologs, so not all of it need apply to this organism.
Only part of this genome's gene assignments is listed here.
Class: Metabolism > Energy metabolism

## Reactions
* Succinate + Quinone => Fumarate + Hydroquinone. Quinone + Succinate <=> Hydroquinone + Fumarate (R02164, EC 1.3.5.1). Catalysed by succinate dehydrogenase flavoprotein subunit: sdhA (MUN89_10005); succinate dehydrogenase iron-sulfur subunit: sdhB (MUN89_10010); succinate dehydrogenase cytochrome b subunit: MUN89_10000.

## Other genes on the map
* MUN89_00395: cytochrome ubiquinol oxidase subunit I [K00425; EC 7.1.1.7]
* MUN89_03065: cytochrome ubiquinol oxidase subunit I [K00425; EC 7.1.1.7]
* MUN89_14885: cytochrome ubiquinol oxidase subunit I [K00425; EC 7.1.1.7]
* MUN89_00400: cytochrome d ubiquinol oxidase subunit II [K00426; EC 7.1.1.7]
* cydB (MUN89_03070): cytochrome d ubiquinol oxidase subunit II [K00426; EC 7.1.1.7]
* MUN89_14880: cytochrome d ubiquinol oxidase subunit II [K00426; EC 7.1.1.7]
* MUN89_17150: RNA degradosome polyphosphate kinase [K00937; EC 2.7.4.1]
* atpB (MUN89_05240): F-type H+-transporting ATPase subunit a [K02108]
* MUN89_05250: F0F1 ATP synthase subunit B [K02109]
* atpE (MUN89_05245): F-type H+-transporting ATPase subunit c [K02110]
* atpD (MUN89_05270): F0F1 ATP synthase subunit beta [K02112; EC 7.1.2.2, 7.2.2.1]
* cyoE (MUN89_14640): heme o synthase [K02257; EC 2.5.1.141]
* MUN89_07875: COX15/CtaA family protein [K02259; EC 1.17.99.9]
* ctaD (MUN89_14630): cytochrome c oxidase subunit I [K02274; EC 7.1.1.9]
* coxB (MUN89_04845): cytochrome c oxidase subunit II [K02275; EC 7.1.1.9]
* coxB (MUN89_14635): cytochrome c oxidase subunit II [K02275; EC 7.1.1.9]
* MUN89_04855: cytochrome c oxidase subunit 3 [K02276; EC 7.1.1.9]
* MUN89_14625: cytochrome (ubi)quinol oxidase subunit III [K02276; EC 7.1.1.9]
* ctaF (MUN89_14620): cytochrome c oxidase subunit IVB [K02277; EC 7.1.1.9]
* qoxA (MUN89_08710): cytochrome aa3 quinol oxidase subunit II [K02826; EC 7.1.1.5]
* ctaD (MUN89_04850): cytochrome c oxidase subunit I [K02827; EC 7.1.1.5]
* qoxC (MUN89_08720): cytochrome aa3 quinol oxidase subunit III [K02828; EC 7.1.1.5]
* qoxD (MUN89_08725): cytochrome aa3 quinol oxidase subunit IV [K02829; EC 7.1.1.5]
* MUN89_09120: NAD(P)/FAD-dependent oxidoreductase [K03885; EC 1.6.5.9]
* MUN89_19055: NAD(P)/FAD-dependent oxidoreductase [K03885; EC 1.6.5.9]
* MUN89_12150: ubiquinol-cytochrome c reductase iron-sulfur subunit [K03886; EC 7.1.1.8]
* MUN89_12155: cytochrome b6 [K03887; EC 7.1.1.8]
* MUN89_12160: c-type cytochrome [K03888; EC 7.1.1.8]
* ppaX (MUN89_07930): pyrophosphatase PpaX [K06019; EC 3.6.1.1]
* MUN89_15130: manganese-dependent inorganic pyrophosphatase [K15986; EC 3.6.1.1]

## Modules complete in this genome
* Cytochrome bc1 complex respiratory unit (M00151)
* Cytochrome c oxidase, prokaryotes (M00155)
* Cytochrome aa3-600 menaquinol oxidase (M00416)
